Amino sugar and nucleotide sugar metabolism in unclassified Clostridiales 5 (metagenomic species pangenome msp_0270)
Subsystem of Gut microbiome atlas model msp_0270, a genome-scale metabolic model of unclassified Clostridiales 5 (metagenomic species pangenome msp_0270). It holds 14 reactions.
The model file names no subsystems; reactions are grouped by the subsystem or pathway that their identifiers have in BiGG, VMH, KEGG or MetaCyc, so a group may be only a fragment of its pathway.

1. Hexosaminidase, EC 3.2.1.52
   H2O + Chitobiose → 2 N-Acetyl-D-glucosamine  (cytosol)

2. CTP:N-acylneuraminate cytidylyltransferase, EC 2.7.7.43
   CTP + Neu5Ac → PPi + CMP-N-acetylneuraminate  (cytosol)

3. D-Glucosamine 1-phosphate 1,6-phosphomutase, EC 5.4.2.10, 5.4.2.2
   D-Glucosamine1-phosphate ⇌ D-Glucosamine phosphate  (cytosol)

4. D-Glucosamine-6-phosphate ketol-isomerase(deaminating), EC 3.5.99.6
   H2O + D-Glucosamine phosphate ⇌ NH3 + D-fructose-6-phosphate  (cytosol)

5. CTP:N-acylneuraminate cytidylyltransferase, EC 2.7.7.43
   CTP + NeuNGc → PPi + CMP-NeuNGc  (cytosol)

6. Acetyl-CoA:D-glucosamine-1-phosphate N-acetyltransferase, EC 2.3.1.157, 2.3.1.4
   Acetyl-CoA + D-Glucosamine1-phosphate → CoA + H+ + N-Acetyl-D-glucosamine1-phosphate  (cytosol)

7. UTP:N-acetyl-alpha-D-glucosamine-1-phosphate uridylyltransferase, EC 2.7.7.23
   UTP + N-Acetyl-D-glucosamine1-phosphate ⇌ PPi + UDP-N-acetylglucosamine  (cytosol)

8. UDP-N-acetyl-D-glucosamine 2-epimerase, EC 5.1.3.14
   UDP-N-acetylglucosamine ⇌ UDP-N-acetyl-D-mannosamine  (cytosol)

9. rxn01953, EC 3.1.4.-, 5.1.3.14
   H2O + UDP-N-acetyl-D-mannosamine → UDP + N-Acetyl-D-mannosamine  (cytosol)

10. Phosphoenolpyruvate:UDP-N-acetyl-D-glucosamine, EC 2.5.1.7
   UDP-N-acetylglucosamine + Phosphoenolpyruvate ⇌ Phosphate + H+ + UDP-N-acetylglucosamine enolpyruvate  (cytosol)

11. UDP-N-acetylmuramate:NADP+ oxidoreductase, EC 1.1.1.158
   NADH + H+ + UDP-N-acetylglucosamine enolpyruvate → NAD + UDP-MurNAc  (cytosol)

12. UDP-N-acetylmuramate:NADP+ oxidoreductase, EC 1.1.1.158
   NADPH + H+ + UDP-N-acetylglucosamine enolpyruvate → NADP + UDP-MurNAc  (cytosol)

13. N-acetylmuramate 6-phosphate hydrolase, EC 4.2.1.126
   H2O + MurNAc 6-phosphate → D-Lactate + N-Acetyl-D-glucosamine 6-phosphate  (cytosol)

14. N-Acetyl-D-glucosamine-6-phosphate amidohydrolase, EC 3.5.1.25
   H2O + N-Acetyl-D-glucosamine 6-phosphate → Acetate + D-Glucosamine phosphate  (cytosol)